Atrazine degradation in Magnaporthe oryzae (strain 70-15 / ATCC MYA-4617 / FGSC 8958)
Subsystem of Path2Models BMID000000141944, a genome-scale metabolic model of Magnaporthe oryzae (strain 70-15 / ATCC MYA-4617 / FGSC 8958). It holds 1 reaction and 1 gene.
The model assigns no subsystems; reactions are grouped by the KEGG pathway of their KEGG reaction, so a group may be only a fragment of its pathway. Arrows are two-way because the pipeline did not curate directions.

1. Urea amidohydrolase, EC 3.5.1.5
   2 H(+) + urea + H2O <-> CO(2) + 2 NH4(+)  (intracellular)
   Genes: MGG_01324
   KEGG R00131